Toll Like Receptor 2 (TLR2) Cascade

Organism: Drosophila melanogaster
Source: Reactome R-DME-181438; GO: toll-like receptor 2 signaling pathway (GO:0034134)

Inferred computationally, by protein orthology, from the curated human pathway; names of forms and residue numbers follow that pathway's proteins.

Parent pathway: Toll-like Receptor Cascades
Sub-pathways:
- Toll Like Receptor TLR1:TLR2 Cascade
- Toll Like Receptor TLR6:TLR2 Cascade

PMID: 10820283

Participating genes (sub-pathways included) (40): Atf-2, Atf3, CG42360, CrebB, Damm, Dcp-1, Decay, Dif, Drice, IKKbeta, JIL-1, MAPk-Ak2, Mkk4, Mkp3, Pli, Regnase-1, Rel, RpL40, RpS27A, S6kII, Strica, Tak1, Traf6, Ubi-p5E, Ubi-p63E, Uev1A, ben, bsk, cact, dl, kappaB-Ras, kay, key, lic, p38a, p38b, p38c, pll, puf, rl